Pathway: Novobiocin biosynthesis - Allomicrovenator marinus
KEGG pathway bbae00401
Organism: Allomicrovenator marinus (Prokaryotes > Bacteria > Deltaproteobacteria > Allomicrovenator)
Projected from a reference pathway through KEGG orthologs, so not all of it need apply to this organism.
Class: Metabolism > Biosynthesis of other secondary metabolites

[Reactions]
* L-Tyrosine <=> 3-(4-Hydroxyphenyl)pyruvate. L-Tyrosine + 2-Oxoglutarate <=> 3-(4-Hydroxyphenyl)pyruvate + L-Glutamate (R00734, EC 2.6.1.1, 2.6.1.9). Catalysed by aspartate aminotransferase: FRD01_06270, FRD01_11650, FRD01_23950; histidinol-phosphate aminotransferase: FRD01_05295, FRD01_08265, hisC (FRD01_14120).
